One subsystem of Path2Models BMID000000140638, a genome-scale metabolic model of Nematostella vectensis: 15 reactions and 21 genes.
The model assigns no subsystems; reactions are grouped by the KEGG pathway of their KEGG reaction, so a group may be only a fragment of its pathway. Arrows are two-way because the pipeline did not curate directions.

- H(+) + H2O + 4-Imidazolone-5-propanoate ⇌ H(+) + N-formimidoyl-L-glutamate(1-) in the intracellular. 4-imidazolone-5-propanoate amidohydrolase (EC 3.5.2.7), encoded by NEMVE_v1g163675. KEGG R02288.
- L-glutamate + 5-formimidoyltetrahydrofolate(2-) ⇌ N-formimidoyl-L-glutamate(1-) + (6S)-5,6,7,8-tetrahydrofolate in the intracellular. 5-Formiminotetrahydrofolate:L-glutamate N-formiminotransferase (EC 2.1.2.5, 4.3.1.4), encoded by NEMVE_v1g162049. KEGG R02287.
- H2O + N-formimidoyl-L-glutamate(1-) ⇌ formamide + L-glutamate in the intracellular. N-Formimino-L-glutamate formiminohydrolase (EC 3.5.3.8), encoded by NEMVE_v1g162049. KEGG R02285.
- H(+) + D-erythro-1-(imidazol-4-yl)glycerol 3-phosphate(2-) + 5-amino-1-(5-phospho-D-ribosyl)imidazole-4-carboxamide(2-) + L-glutamate ⇌ 5-[(5-phospho-1-deoxy-D-ribulos-1-ylimino)methylamino]-1-(5-phospho-D-ribosyl)imidazole-4-carboxamide + L-glutamine zwitterion in the intracellular. R04558 (EC 2.4.2.-, 4.1.3.-), encoded by NEMVE_v1g235787. KEGG R04558.
- 1-(5-phospho-D-ribosyl)-5-[(5-phospho-D-ribosylamino)methylideneamino]imidazole-4-carboxamide(4-) ⇌ 5-[(5-phospho-1-deoxy-D-ribulos-1-ylimino)methylamino]-1-(5-phospho-D-ribosyl)imidazole-4-carboxamide in the intracellular. N-(5'-Phospho-D-ribosylformimino)-5-amino-1- (5''-phospho-D-ribosyl)-4-imidazolecarboxamide ketol-isomerase (EC 5.3.1.16), encoded by NEMVE_v1g225202. KEGG R04640.
- H(+) + 4-Imidazolone-5-propanoate ⇌ H(+) + H2O + trans-urocanate in the intracellular. 4,5-Dihydro-4-oxo-5-imidazolepropanoate hydro-lyase (EC 4.2.1.49), encoded by NEMVE_v1g239590. KEGG R02914.
- NH4(+) + trans-urocanate ⇌ L-histidine zwitterion in the intracellular. L-histidine ammonia-lyase (urocanate-forming) (EC 4.3.1.3), encoded by NEMVE_v1g160941. KEGG R01168.
- carnosine zwitterion + H2O ⇌ L-histidine zwitterion + beta-alanine zwitterion in the intracellular. Nalpha-(beta-alanyl)-L-histidine hydrolase (EC 3.4.13.18, 3.4.13.20, 3.4.13.3), encoded by NEMVE_v1g183701. KEGG R01166.
- H(+) + L-histidine zwitterion ⇌ CO(2) + histaminium in the intracellular. L-histidine carboxy-lyase (histamine-forming) (EC 4.1.1.22, 4.1.1.28), encoded by NEMVE_v1g204120 or NEMVE_v1g98001. KEGG R01167.
- H2O + dioxygen + histaminium ⇌ NH4(+) + imidazole-4-acetaldehyde + hydrogen peroxide in the intracellular. 1H-Imidazole-4-ethanamine:oxygen oxidoreductase (deaminating) (copper-containing) (EC 1.4.3.22, 1.4.3.6), encoded by NEMVE_v1g243223. KEGG R02150.
- 2 H(+) + NADH(2-) + imidazole-4-acetate ⇌ imidazole-4-acetaldehyde + H2O + NAD(+) in the intracellular. Imidazole acetaldehyde:NAD+ oxidoreductase (EC 1.2.1.3), encoded by NEMVE_v1g154509 or NEMVE_v1g170078 or NEMVE_v1g175287 or NEMVE_v1g179476 or NEMVE_v1g192075 or NEMVE_v1g235302. KEGG R04065.
- H2O + N(tele)-methylhistaminium + dioxygen ⇌ NH4(+) + hydrogen peroxide + 1-methylimidazole-4-acetaldehyde in the intracellular. N-Methylhistamine:oxygen oxidoreductase (deaminating) (copper-containing) (EC 1.4.3.4), encoded by NEMVE_v1g229539. KEGG R04674.
- H(+) + S-adenosyl-L-homocysteine + N(tele)-methylhistaminium ⇌ S-adenosyl-L-methionine + histaminium in the intracellular. S-Adenosyl-L-methionine:histamine N-tele-methyltransferase (EC 2.1.1.8), encoded by NEMVE_v1g103969. KEGG R02155.
- H(+) + S-adenosyl-L-homocysteine + N(pros)-methyl-L-histidine ⇌ L-histidine zwitterion + S-adenosyl-L-methionine in the intracellular. S-adenosyl-L-methionine:L-histidine N-methyltransferase (EC 2.1.1.-), encoded by NEMVE_v1g234398 or NEMVE_v1g90326. KEGG R01159.
- H2O + N-formyl-L-aspartate(2-) ⇌ formate + L-aspartate(1-) in the intracellular. N-Formyl-L-aspartate amidohydrolase (EC 3.5.1.15, 3.5.1.8), encoded by NEMVE_v1g176105. KEGG R00526.

Subsystem: Histidine metabolism